Organism: Bacillus safensis. Proteins placed by automatic annotation (unreviewed entries).

Sub-pathway: L-ectoine from L-aspartate 4-semialdehyde
Step 1 of 3: diaminobutyrate--2-oxoglutarate transaminase (EC 2.6.1.76). Genes: dat_1 (FX981_00460, A0A5C0WDU2)
  L-2,4-diaminobutanoate + 2-oxoglutarate = L-aspartate 4-semialdehyde + L-glutamate [RHEA:11160]

Pathway: ectoine biosynthesis (amine and polyamine biosynthesis) in Bacillus safensis.
